A KEGG organism pathway
Organism: Jiella pelagia (Prokaryotes > Bacteria > Alphaproteobacteria > Jiella)
Projected from a reference pathway through KEGG orthologs, so not all of it need apply to this organism.

[Reactions]
alpha-Aminopropiononitrile => Alanine. alpha-Aminopropiononitrile + 2 H2O <=> Alanine + Ammonia (R03542, EC 3.5.5.1). Catalysed by nitrilase: OH818_19375.
gamma-Amino-gamma-cyanobutanoate => Glutamate. gamma-Amino-gamma-cyanobutanoate + 2 H2O <=> Glutamate + Ammonia (R01887, EC 3.5.5.1). Catalysed by nitrilase: OH818_19375.
L-Asparagine => L-Aspartate. L-Asparagine + H2O <=> L-Aspartate + Ammonia (R00485, EC 3.5.1.1). Catalysed by L-asparaginase: OH818_13745.
3-Cyano-L-alanine => gamma-Glutamyl-beta-cyanoalanine. 3-Cyano-L-alanine + L-Glutamate <=> gamma-Glutamyl-beta-cyanoalanine + H2O (R03970, EC 2.3.2.2). Catalysed by gamma-glutamyltranspeptidase / glutathione hydrolase: OH818_09280, ggt (OH818_12480), OH818_27525.
3-Aminopropiononitrile => gamma-Glutamyl-beta-aminopropiononitrile. 3-Aminopropiononitrile + L-Glutamate <=> gamma-Glutamyl-beta-aminopropiononitrile + H2O (R03971, EC 2.3.2.2). Catalysed by gamma-glutamyltranspeptidase / glutathione hydrolase: OH818_09280, ggt, OH818_27525.
Glycine <=> L-Serine. 5,10-Methylenetetrahydrofolate + Glycine + H2O <=> Tetrahydrofolate + L-Serine (R00945, EC 2.1.2.1). Catalysed by glycine hydroxymethyltransferase: OH818_05270.

[Compounds on the reference map, across all species]
Ammonia; Glycine; L-Aspartate; L-Serine; L-Phenylalanine; L-Tyrosine; L-Cysteine; L-Asparagine; L-Valine; Glutamate; L-Isoleucine; Formamide; Mandelonitrile; Prunasin; Hydrogen cyanide; Alanine; Linamarin; 3-Cyano-L-alanine; Acetone cyanohydrin; N-Hydroxy-L-tyrosine; (E)-2-Methylpropanal oxime; (S)-4-Hydroxymandelonitrile; (E)-4-Hydroxyphenylacetaldoxime; Dhurrin; 3-Aminopropiononitrile; gamma-Glutamyl-beta-cyanoalanine; alpha-Aminopropiononitrile; gamma-Amino-gamma-cyanobutanoate; gamma-Glutamyl-beta-aminopropiononitrile; Amygdalin; Lotaustralin; N,N-Dihydroxy-L-tyrosine; Phenylacetonitrile; (Z)-Phenylacetaldehyde oxime; (2R)-2-Hydroxy-2-methylbutanenitrile; (E)-2-Methylbutanal oxime; N-Hydroxy-L-phenylalanine; (E)-Phenylacetaldoxime; N,N-Dihydroxy-L-phenylalanine; N-Hydroxy-L-isoleucine; N,N-Dihydroxy-L-isoleucine; (Z)-2-Methylbutanal oxime; N-Hydroxy-L-valine; N,N-Dihydroxy-L-valine; (Z)-2-Methylpropanal oxime

This pathway is Cyanoamino acid metabolism - Jiella pelagia.
KEGG pathway jie00460
Class: Metabolism > Metabolism of other amino acids

[Related pathways]
Alanine, aspartate and glutamate metabolism; Glycine, serine and threonine metabolism; Cysteine and methionine metabolism; Valine, leucine and isoleucine biosynthesis; Tyrosine metabolism; Phenylalanine metabolism; beta-Alanine metabolism; Selenocompound metabolism; D-Amino acid metabolism; Glutathione metabolism; Nitrogen metabolism
